Organism: Oryza sativa ssp. japonica
Source: MapMan bin assignment (PLAZA 5.0)

Genes assigned to this bin (2):
- LOC4351052 (probable small nuclear ribonucleoprotein F)
- LOC4328484 (probable small nuclear ribonucleoprotein F)

MapMan bin: RNA processing > pre-mRNA splicing > U1/U2/U4/U5-associated Sm accessory ribonucleoprotein complex > component Sm-F
Identifier: 16.2.2.6
Parent bin: RNA processing > pre-mRNA splicing > U1/U2/U4/U5-associated Sm accessory ribonucleoprotein complex
